# Protein biosynthesis > mRNA quality control > NMD Nonsense-Mediated Decay > SMG1C protein kinase complex > component SMG9

Organism: Pisum sativum
Source: MapMan bin assignment (PLAZA 5.0)

Genes assigned to this bin (2):
- Psat2g075360
- Psat2g188880

Identifier: 17.3.2.2.3
Parent bin: Protein biosynthesis > mRNA quality control > NMD Nonsense-Mediated Decay > SMG1C protein kinase complex
